Organism: Venturia inaequalis. Proteins placed by automatic annotation (unreviewed entries).

Sub-pathway: D-ribose 5-phosphate from beta-D-ribopyranose
Step 2 of 2: ribokinase (EC 2.7.1.15). Genes: EG327_010129 (A0A8H3UBV3)
  D-ribose + ATP = D-ribose 5-phosphate + ADP + H(+) [RHEA:13697]

Pathway: D-ribose degradation (carbohydrate metabolism) in Venturia inaequalis.
